Thymidylate biosynthesis in Thermoplasmatales archaeon B DKE

Genome GCA_016806715.1 (Thermoplasmatota); 4 of 7 orthologous groups present.

- NrdD, Anaerobic ribonucleoside-triphosphate reductase (COG1328; EC 1.1.98.6): Thermo_01314 (QRF75808.1, 782 aa)
  a ribonucleoside 5'-triphosphate + formate + H(+) = a 2'-deoxyribonucleoside 5'-triphosphate + CO2 + H2O
- Dcd, dCTP deaminase (COG0717; EC 3.5.4.13): Thermo_01825 (QRF76307.1, 156 aa)
  dCTP + H2O + H(+) = dUTP + NH4(+)
- ThyX, Thymidylate synthase, FAD-dependent (COG1351; EC 2.1.1.148): Thermo_00149 (QRF74661.1, 525 aa)
  dUMP + (6R)-5,10-methylene-5,6,7,8-tetrahydrofolate + NADPH + H(+) = dTMP + (6S)-5,6,7,8-tetrahydrofolate + NADP(+)
- Tmk, Thymidylate kinase (COG0125; EC 2.7.4.9): Thermo_00503 (QRF75010.1, 97 aa), Thermo_01152 (QRF75646.1, 201 aa)
  dTMP + ATP = dTDP + ADP
Not found in this genome: Dut (COG0756), Dut2 (COG4508), ThyA (COG0207)
